# Citrate cycle (TCA cycle) - Stieleria neptunia
KEGG pathway snep00020
Organism: Stieleria neptunia (Prokaryotes > Bacteria > Planctomycetota > Stieleria)
Derived from the reference map by orthology, which does not show that the pathway is active here.
Class: Metabolism > Carbohydrate metabolism

[Citrate cycle (TCA cycle, Krebs cycle) (module M00009, complete in this genome)]
Step 1: Acetyl-CoA + Oxaloacetate <=> Citrate. Citrate + CoA <=> Acetyl-CoA + H2O + Oxaloacetate (R00351, EC 2.3.3.1). Catalysed by citrate synthase: gltA2_1 (Enr13x_15810), gltA2_2 (Enr13x_77230).
Step 2: Citrate <=> Isocitrate. Citrate <=> cis-Aconitate + H2O (R01325, EC 4.2.1.3). Catalysed by aconitate hydratase A / 2-methylisocitrate dehydratase: acn (Enr13x_40410). Then: Isocitrate <=> cis-Aconitate + H2O (R01900, EC 4.2.1.3). Catalysed by aconitate hydratase A / 2-methylisocitrate dehydratase: acn. Alternatively: Citrate <=> Isocitrate (R01324, EC 4.2.1.3). Catalysed by aconitate hydratase A / 2-methylisocitrate dehydratase: acn.
Step 3: Isocitrate => 2-Oxoglutarate. Isocitrate + NADP+ <=> Oxalosuccinate + NADPH + H+ (R01899, EC 1.1.1.42). Catalysed by isocitrate dehydrogenase: icd (Enr13x_35250). Then: Oxalosuccinate <=> 2-Oxoglutarate + CO2 (R00268, EC 1.1.1.42). Catalysed by isocitrate dehydrogenase: icd. Alternatively: Isocitrate + NADP+ <=> 2-Oxoglutarate + CO2 + NADPH + H+ (R00267, EC 1.1.1.42). Catalysed by isocitrate dehydrogenase: icd.
Step 4: 2-Oxoglutarate + Enzyme N6-(lipoyl)lysine => [Dihydrolipoyllysine-residue succinyltransferase] S-succinyldihydrolipoyllysine. 2-Oxoglutarate + Thiamin diphosphate <=> 3-Carboxy-1-hydroxypropyl-ThPP + CO2 (R00621, EC 1.2.4.2). Catalysed by 2-oxoglutarate dehydrogenase E1 component: sucA (Enr13x_60910). Then: 3-Carboxy-1-hydroxypropyl-ThPP + Enzyme N6-(lipoyl)lysine <=> [Dihydrolipoyllysine-residue succinyltransferase] S-succinyldihydrolipoyllysine + Thiamin diphosphate (R03316, EC 1.2.4.2). Catalysed by 2-oxoglutarate dehydrogenase E1 component: sucA. Alternatively: 2-Oxoglutarate + Enzyme N6-(lipoyl)lysine <=> [Dihydrolipoyllysine-residue succinyltransferase] S-succinyldihydrolipoyllysine + CO2 (R01700, EC 1.2.4.2). Catalysed by 2-oxoglutarate dehydrogenase E1 component: sucA.
Step 5: [Dihydrolipoyllysine-residue succinyltransferase] S-succinyldihydrolipoyllysine <=> Succinyl-CoA + Enzyme N6-(dihydrolipoyl)lysine. Succinyl-CoA + Enzyme N6-(dihydrolipoyl)lysine <=> CoA + [Dihydrolipoyllysine-residue succinyltransferase] S-succinyldihydrolipoyllysine (R02570, EC 2.3.1.61). Catalysed by 2-oxoglutarate dehydrogenase E2 component (dihydrolipoamide succinyltransferase): sucB (Enr13x_72690).
Step 6: Enzyme N6-(dihydrolipoyl)lysine <=> Enzyme N6-(lipoyl)lysine. Enzyme N6-(dihydrolipoyl)lysine + NAD+ <=> Enzyme N6-(lipoyl)lysine + NADH + H+ (R07618, EC 1.8.1.4). Catalysed by dihydrolipoyl dehydrogenase: lpd (Enr13x_11910), lpdA (Enr13x_17270).
- Alternative to steps 4-5: 2-Oxoglutarate <=> Succinyl-CoA. 2 Reduced ferredoxin + Succinyl-CoA + CO2 + 2 H+ <=> 2 Oxidized ferredoxin + 2-Oxoglutarate + CoA (R01197, EC 1.2.7.11, 1.2.7.3). Catalysed by 2-oxoglutarate/2-oxoacid ferredoxin oxidoreductase subunit alpha: korA (Enr13x_40230); 2-oxoglutarate/2-oxoacid ferredoxin oxidoreductase subunit beta: korB (Enr13x_40240).
Step 7: Succinyl-CoA <=> Succinate. ATP + Succinate + CoA <=> ADP + Orthophosphate + Succinyl-CoA (R00405, EC 6.2.1.5). Catalysed by succinyl-CoA synthetase alpha subunit: sucD_2 (Enr13x_59140); succinyl-CoA synthetase beta subunit: sucC (Enr13x_59130).
Step 8: Succinate <=> Fumarate. Quinone + Succinate <=> Hydroquinone + Fumarate (R02164, EC 1.3.5.1). Catalysed by succinate dehydrogenase flavoprotein subunit: frdA (Enr13x_44480); succinate dehydrogenase iron-sulfur subunit: frdB (Enr13x_44470); succinate dehydrogenase cytochrome b subunit: sdhC (Enr13x_44490).
Step 9: Fumarate <=> (S)-Malate. (S)-Malate <=> Fumarate + H2O (R01082, EC 4.2.1.2). Catalysed by fumarate hydratase, class II: fumC (Enr13x_54110).
Step 10: (S)-Malate <=> Oxaloacetate. (S)-Malate + NAD+ <=> Oxaloacetate + NADH + H+ (R00342, EC 1.1.1.37). Catalysed by malate dehydrogenase: mdh (Enr13x_58370).

[Pyruvate oxidation, pyruvate => acetyl-CoA (module M00307, complete in this genome)]
Step 1: Pyruvate + Thiamin diphosphate => 2-(alpha-Hydroxyethyl)thiamine diphosphate. Pyruvate + Thiamin diphosphate <=> 2-(alpha-Hydroxyethyl)thiamine diphosphate + CO2 (R00014, EC 1.2.4.1). Catalysed by pyruvate dehydrogenase E1 component: aceE (Enr13x_45310).
Step 2: 2-(alpha-Hydroxyethyl)thiamine diphosphate + Enzyme N6-(lipoyl)lysine <=> [Dihydrolipoyllysine-residue acetyltransferase] S-acetyldihydrolipoyllysine + Thiamin diphosphate (R03270, EC 1.2.4.1). Catalysed by pyruvate dehydrogenase E1 component: aceE.
Step 3: [Dihydrolipoyllysine-residue acetyltransferase] S-acetyldihydrolipoyllysine <=> Acetyl-CoA + Enzyme N6-(dihydrolipoyl)lysine. Acetyl-CoA + Enzyme N6-(dihydrolipoyl)lysine <=> CoA + [Dihydrolipoyllysine-residue acetyltransferase] S-acetyldihydrolipoyllysine (R02569, EC 2.3.1.12). Catalysed by pyruvate dehydrogenase E2 component (dihydrolipoyllysine-residue acetyltransferase): pdhC (Enr13x_45300).
- Alternative to steps 1-3: Pyruvate => Acetyl-CoA. Pyruvate + CoA + NAD+ <=> Acetyl-CoA + CO2 + NADH + H+ (R00209, EC 1.2.1.104). Catalysed by pyruvate dehydrogenase E1 component: aceE; dihydrolipoyl dehydrogenase: lpd, lpdA; pyruvate dehydrogenase E2 component (dihydrolipoyllysine-residue acetyltransferase): pdhC. Alternatively: 2 Reduced ferredoxin + Acetyl-CoA + CO2 + 2 H+ <=> 2 Oxidized ferredoxin + Pyruvate + CoA (R01196, EC 1.2.7.1, 1.2.7.11). Catalysed by 2-oxoglutarate/2-oxoacid ferredoxin oxidoreductase subunit alpha: korA; 2-oxoglutarate/2-oxoacid ferredoxin oxidoreductase subunit beta: korB; pyruvate-ferredoxin/flavodoxin oxidoreductase: nifJ (Enr13x_23160). Alternatively: Pyruvate + CoA + Oxidized flavodoxin <=> Acetyl-CoA + CO2 + Reduced flavodoxin (R10866, EC 1.2.8.1). Catalysed by pyruvate-ferredoxin/flavodoxin oxidoreductase: nifJ.
Step 4: Enzyme N6-(dihydrolipoyl)lysine <=> Enzyme N6-(lipoyl)lysine. Reaction R07618 (lpd, lpdA), as in step 6 of module M00009.

[Further reactions]
- Oxaloacetate => Phosphoenolpyruvate. ATP + Oxaloacetate <=> ADP + Phosphoenolpyruvate + CO2 (R00341, EC 4.1.1.49). Catalysed by phosphoenolpyruvate carboxykinase (ATP): pckA (Enr13x_76770).
- Pyruvate => Oxaloacetate. ATP + Pyruvate + HCO3- <=> ADP + Orthophosphate + Oxaloacetate (R00344, EC 6.4.1.1). Catalysed by pyruvate carboxylase: cfiB (Enr13x_27310); pyruvate carboxylase subunit B: cfiA (Enr13x_02240).

[Modules complete in this genome]
- Citrate cycle, first carbon oxidation, oxaloacetate => 2-oxoglutarate (M00010)
- Citrate cycle, second carbon oxidation, 2-oxoglutarate => oxaloacetate (M00011)
- Citrate cycle (TCA cycle, Krebs cycle) (M00009)
- Pyruvate oxidation, pyruvate => acetyl-CoA (M00307)
